Lipid IV(A) biosynthesis in Brucella anthropi ATCC 49188

Class: Glycolipid biosynthesis. Proteins placed by automatic annotation (unreviewed entries).

Sub-pathway: lipid IV(A) from (3R)-3-hydroxytetradecanoyl-[acyl-carrier-protein] and UDP-N-acetyl-alpha-D-glucosamine
Step 2 of 6: UDP-3-O-acyl-N-acetylglucosamine deacetylase (EC 3.5.1.108). Genes: lpxC (Oant_1751, A6WZR3)
  a UDP-3-O-[(3R)-3-hydroxyacyl]-N-acetyl-alpha-D-glucosamine + H2O = a UDP-3-O-[(3R)-3-hydroxyacyl]-alpha-D-glucosamine + acetate [RHEA:67816]
